One subsystem of Corynebacterium-Pseudopelargi (paromita98/RECONSTRUCTION-OF-GENOME-SCALE-METABOLIC-MODEL), a genome-scale metabolic model of Corynebacterium pseudopelargi: 11 reactions.

- Phosphate + Adenosine <-> Adenine + Ribose 1-phosphate in the cytosol. Adenosine:phosphate alpha-D-ribosyltransferase (EC 2.4.2.1), no gene assigned.
- Phosphate + Deoxyadenosine <-> Adenine + deoxyribose-1-phosphate in the cytosol. Deoxyadenosine:orthophosphate ribosyltransferase (EC 2.4.2.1), no gene assigned.
- Phosphate + Deoxyguanosine <-> Guanine + deoxyribose-1-phosphate in the cytosol. Deoxyguanosine:orthophosphate ribosyltransferase (EC 2.4.2.1), no gene assigned.
- Phosphate + Guanosine <-> Ribose 1-phosphate + Guanine in the cytosol. guanosine:phosphate alpha-D-ribosyltransferase (EC 2.4.2.1), no gene assigned.
- Phosphate + Inosine <-> Ribose 1-phosphate + HYXN in the cytosol. inosine:phosphate alpha-D-ribosyltransferase (EC 2.4.2.1), no gene assigned.
- Phosphate + Deoxyinosine <-> HYXN + deoxyribose-1-phosphate in the cytosol. Deoxyinosine:orthophosphate ribosyltransferase (EC 2.4.2.1), no gene assigned.
- Phosphate + Deoxyuridine <-> Uracil + deoxyribose-1-phosphate in the cytosol. deoxyuridine:orthophosphate 2-deoxy-D-ribosyltransferase (EC 2.4.2.1), no gene assigned.
- Phosphate + Nebularine <-> Ribose 1-phosphate + Purine in the cytosol. purine-nucleoside:phosphate ribosyltransferase (EC 2.4.2.1), no gene assigned.
- Phosphate + N-Ribosylnicotinamide -> H+ + Ribose 1-phosphate + Nicotinamide in the cytosol. N-Ribosylnicotinamide:orthophosphate ribosyltransferase (EC 2.4.2.1), no gene assigned.
- Phosphate + Nicotinate D-ribonucleoside -> H+ + Ribose 1-phosphate + Niacin in the cytosol. Nicotinate D-ribonucleoside:orthophosphate ribosyltransferase (EC 2.4.2.1), no gene assigned.
- Phosphate + Xanthosine -> Ribose 1-phosphate + XAN in the cytosol. Xanthosine:orthophosphate ribosyltransferase (EC 2.4.2.1), no gene assigned.

Subsystem: arsenic detoxification (mammals)